Pathway: Steroid biosynthesis - Nocardia sp. CS682
KEGG pathway noz00100
Organism: Nocardia sp. CS682 (Prokaryotes > Bacteria > Actinomycetota > Nocardia)
The steps and any description are KEGG's general ones. This genome's genes are matched to them by orthology.
Class: Metabolism > Lipid metabolism

Reactions:
Obtusifoliol => 4alpha-Methyl-5alpha-ergosta-8,14,24(28)-trien-3beta-ol. Obtusifoliol + 3 [Reduced NADPH---hemoprotein reductase] + 3 Oxygen <=> 4alpha-Methyl-5alpha-ergosta-8,14,24(28)-trien-3beta-ol + Formate + 3 [Oxidized NADPH---hemoprotein reductase] + 4 H2O (R05731, EC 1.14.14.154). Catalysed by sterol 14alpha-demethylase: DMB37_00325.
Lanosterol => 4,4-Dimethyl-5alpha-cholesta-8,14,24-trien-3beta-ol. Lanosterol + 3 [Reduced NADPH---hemoprotein reductase] + 3 Oxygen <=> 4,4-Dimethyl-5alpha-cholesta-8,14,24-trien-3beta-ol + Formate + 3 [Oxidized NADPH---hemoprotein reductase] + 4 H2O (R05640, EC 1.14.14.154). Catalysed by sterol 14alpha-demethylase: DMB37_00325.
Lanosterol => 4,4-Dimethyl-5alpha-cholesta-8,14,24-trien-3beta-ol. Lanosterol + 6 Reduced ferredoxin + 6 H+ + 3 Oxygen <=> 4,4-Dimethyl-5alpha-cholesta-8,14,24-trien-3beta-ol + Formate + 6 Oxidized ferredoxin + 4 H2O (R12323, EC 1.14.15.36). Catalysed by sterol 14alpha-demethylase: DMB37_00325.
Vitamin D3 => Calcidiol. Vitamin D3 + Oxygen + 2 Reduced ferredoxin + 2 H+ <=> Calcidiol + 2 Oxidized ferredoxin + H2O (R11458, EC 1.14.15.22). Catalysed by vitamin D 1,25-hydroxylase: DMB37_03450.
Calcidiol => Calcitriol. Calcidiol + Oxygen + 2 Reduced ferredoxin + 2 H+ <=> Calcitriol + 2 Oxidized ferredoxin + H2O (R11459, EC 1.14.15.22). Catalysed by vitamin D 1,25-hydroxylase: DMB37_03450.

Other genes on the map:
1,25-hydroxylase: [EC:1.14.15.22]
